Phytohormone action > abscisic acid > conjugation and degradation > abscisic acid hydroxylase
Zea mays, MapMan bin assignment (PLAZA 5.0)

Identifier: 11.1.3.2
Parent bin: Phytohormone action > abscisic acid > conjugation and degradation

Genes assigned to this bin (4):
- LOC100191697 (uncharacterized LOC100191697)
- LOC100383693 (putative cytochrome P450 superfamily protein)
- LOC103647484 (abscisic acid 8'-hydroxylase 3)
- LOC103653298 (abscisic acid 8'-hydroxylase 3-like)
